Pathway: Butanoate metabolism - Atlantibacter subterraneus
KEGG pathway asub00650
Organism: Atlantibacter subterraneus (Prokaryotes > Bacteria > Enterobacteria > Atlantibacter)
Projected from a reference pathway through KEGG orthologs, so not all of it need apply to this organism.
Class: Metabolism > Carbohydrate metabolism

GABA (gamma-Aminobutyrate) shunt (module M00027, partly present)
1. L-Glutamate => 4-Aminobutanoate. Reaction R00261. No gene is listed for this step.
2. 4-Aminobutanoate <=> Succinate semialdehyde. 4-Aminobutanoate + 2-Oxoglutarate <=> Succinate semialdehyde + L-Glutamate (R01648, EC 2.6.1.19). Catalysed by 4-aminobutyrate aminotransferase: NLZ15_01275.
3. Succinate semialdehyde => Succinate. Succinate semialdehyde + NAD+ + H2O <=> Succinate + NADH + H+ (R00713, EC 1.2.1.16, 1.2.1.24). Catalysed by succinate-semialdehyde dehydrogenase / glutarate-semialdehyde dehydrogenase: NLZ15_02250; succinate-semialdehyde dehydrogenase: NLZ15_11330. Alternatively: Succinate semialdehyde + NADP+ + H2O <=> Succinate + NADPH + H+ (R00714, EC 1.2.1.16, 1.2.1.79). Catalysed by succinate-semialdehyde dehydrogenase / glutarate-semialdehyde dehydrogenase: NLZ15_02250; succinate-semialdehyde dehydrogenase: NLZ15_11330.

Further reactions
* Acetyl-CoA <=> Acetoacetyl-CoA. 2 Acetyl-CoA <=> CoA + Acetoacetyl-CoA (R00238, EC 2.3.1.9). Catalysed by acetyl-CoA C-acetyltransferase: NLZ15_03940, NLZ15_15135, NLZ15_18370.
* (S)-3-Hydroxy-3-methylglutaryl-CoA => Acetoacetate + Acetyl-CoA. (S)-3-Hydroxy-3-methylglutaryl-CoA <=> Acetyl-CoA + Acetoacetate (R01360, EC 4.1.3.4). Catalysed by hydroxymethylglutaryl-CoA lyase: NLZ15_05140.
* Acetoacetyl-CoA <=> Acetoacetate. Acetoacetyl-CoA + Acetate <=> Acetoacetate + Acetyl-CoA (R01359, EC 2.8.3.8). Catalysed by acetate CoA/acetoacetate CoA-transferase alpha subunit: atoD (NLZ15_15120).
* Succinate <=> Fumarate. Quinone + Succinate <=> Hydroquinone + Fumarate (R02164, EC 1.3.5.1). Catalysed by succinate dehydrogenase flavoprotein subunit: sdhA (NLZ15_07175); succinate dehydrogenase iron-sulfur subunit: NLZ15_07180; succinate dehydrogenase cytochrome b subunit: sdhC (NLZ15_07165); succinate dehydrogenase membrane anchor subunit: sdhD (NLZ15_07170); succinate dehydrogenase flavoprotein subunit: frdA (NLZ15_20115); succinate dehydrogenase iron-sulfur subunit: NLZ15_20120; succinate dehydrogenase subunit C: frdC (NLZ15_20125); succinate dehydrogenase subunit D: frdD (NLZ15_20130).
* (R)-Malate <=> Pyruvate. (R)-Malate + NAD+ <=> Pyruvate + CO2 + NADH + H+ (R00215, EC 1.1.1.83). Catalysed by tartrate dehydrogenase/decarboxylase / D-malate dehydrogenase: NLZ15_10560.
* Pyruvate => Acetyl-CoA. Acetyl-CoA + Formate <=> CoA + Pyruvate (R00212, EC 2.3.1.54). Catalysed by formate C-acetyltransferase: pflB (NLZ15_11355), pflB (NLZ15_13865).
* Pyruvate => (S)-2-Acetolactate. (S)-2-Acetolactate + CO2 <=> 2 Pyruvate (R00226, EC 2.2.1.6). Catalysed by acetolactate synthase I/II/III large subunit: ilvB (NLZ15_00095), ilvI (NLZ15_03385), ilvG (NLZ15_21405); acetolactate synthase I/III small subunit: ilvN (NLZ15_00100), ilvN (NLZ15_03390); acetolactate synthase II small subunit: ilvM (NLZ15_21400).
* Diacetyl => (S)-Acetoin. Diacetyl + NADH + H+ <=> (S)-Acetoin + NAD+ (R09078, EC 1.1.1.304). Catalysed by meso-butanediol dehydrogenase / (S,S)-butanediol dehydrogenase / diacetyl reductase: NLZ15_05870.
* (S)-Acetoin <=> (S,S)-Butane-2,3-diol. (S,S)-Butane-2,3-diol + NAD+ <=> (S)-Acetoin + NADH + H+ (R03707, EC 1.1.1.76). Catalysed by meso-butanediol dehydrogenase / (S,S)-butanediol dehydrogenase / diacetyl reductase: NLZ15_05870.
* Pyruvate => Acetyl-CoA. 2 Reduced ferredoxin + Acetyl-CoA + CO2 + 2 H+ <=> 2 Oxidized ferredoxin + Pyruvate + CoA (R01196, EC 1.2.7.1). Catalysed by pyruvate-ferredoxin/flavodoxin oxidoreductase: nifJ (NLZ15_09940).
* Butanal => Butanoyl-CoA. Butanal + CoA + NAD+ <=> Butanoyl-CoA + NADH + H+ (R01172, EC 1.2.1.10). Catalysed by acetaldehyde dehydrogenase / alcohol dehydrogenase: adhE (NLZ15_09525).
* Butanoyl-CoA <=> Butanoic acid. Butanoyl-CoA + Acetate <=> Butanoic acid + Acetyl-CoA (R01179, EC 2.8.3.8). Catalysed by acetate CoA/acetoacetate CoA-transferase alpha subunit: atoD.
* Crotonoyl-CoA <=> (S)-3-Hydroxybutanoyl-CoA. (S)-3-Hydroxybutanoyl-CoA <=> Crotonoyl-CoA + H2O (R03026, EC 4.2.1.17). Catalysed by 3-hydroxyacyl-CoA dehydrogenase / enoyl-CoA hydratase / 3-hydroxybutyryl-CoA epimerase: fadJ (NLZ15_15610); 3-hydroxyacyl-CoA dehydrogenase / enoyl-CoA hydratase / 3-hydroxybutyryl-CoA epimerase / enoyl-CoA isomerase: fadB (NLZ15_21045).
* (S)-3-Hydroxybutanoyl-CoA <=> Acetoacetyl-CoA. (S)-3-Hydroxybutanoyl-CoA + NAD+ <=> Acetoacetyl-CoA + NADH + H+ (R01975, EC 1.1.1.35). Catalysed by 3-hydroxyacyl-CoA dehydrogenase / enoyl-CoA hydratase / 3-hydroxybutyryl-CoA epimerase: fadJ; 3-hydroxyacyl-CoA dehydrogenase / enoyl-CoA hydratase / 3-hydroxybutyryl-CoA epimerase / enoyl-CoA isomerase: fadB.
* (S)-3-Hydroxybutanoyl-CoA <=> (R)-3-Hydroxybutanoyl-CoA (R03276, EC 5.1.2.3). Catalysed by 3-hydroxyacyl-CoA dehydrogenase / enoyl-CoA hydratase / 3-hydroxybutyryl-CoA epimerase: fadJ; 3-hydroxyacyl-CoA dehydrogenase / enoyl-CoA hydratase / 3-hydroxybutyryl-CoA epimerase / enoyl-CoA isomerase: fadB.
* 4-Hydroxybutanoic acid <=> Succinate semialdehyde. 4-Hydroxybutanoic acid + NAD+ <=> Succinate semialdehyde + NADH + H+ (R01644, EC 1.1.1.61). Catalysed by 4-hydroxybutyrate dehydrogenase / sulfolactaldehyde 3-reductase: yihU (NLZ15_21985).
* meso-2,3-Butanediol <=> (R)-Acetoin. meso-2,3-Butanediol + NAD+ <=> (R)-Acetoin + NADH + H+ (R10505, EC 1.1.1.-). Catalysed by meso-butanediol dehydrogenase / (S,S)-butanediol dehydrogenase / diacetyl reductase: NLZ15_05870.

Other genes on the map
* NLZ15_15125: 3-oxoacid CoA-transferase subunit
